RNA processing > RNA splicing > U2-type-intron-specific major spliceosome > U2 small nuclear ribonucleoprotein particle (snRNP) > SR140 snRNP-associated protein
Arabidopsis thaliana, MapMan bin assignment (Mercator4 X4, Ensembl Plants 39)

Identifier: 16.4.1.2.10
Parent bin: RNA processing > RNA splicing > U2-type-intron-specific major spliceosome > U2 small nuclear ribonucleoprotein particle (snRNP)

Genes assigned to this bin (1):
- AT5G10800 (RNA recognition motif (RRM)-containing protein)
